N(7)-methylguanine-tRNA biosynthesis in [Brevibacterium] flavum

Class: tRNA modification. Proteins placed by automatic annotation (unreviewed entries).

Member: tRNA (guanine(46)-N(7))-methyltransferase (EC 2.1.1.33). Genes: trmB (YH66_14365, A0A0F6Z874)
  guanosine(46) in tRNA + S-adenosyl-L-methionine = N(7)-methylguanosine(46) in tRNA + S-adenosyl-L-homocysteine [RHEA:42708]
